Spliceosome - Pichia kudriavzevii
KEGG pathway pkz03040
Organism: Pichia kudriavzevii (Eukaryotes > Fungi > Ascomycetes > Pichiomycetes)
Projected from a reference pathway through KEGG orthologs, so not all of it need apply to this organism.
Class: Genetic Information Processing > Transcription

Genes
  C5L36_0A00580: uncharacterized protein [K12811; EC 5.6.2.7]
  C5L36_0A10750: uncharacterized protein [K12812; EC 5.6.2.7]
  C5L36_0C00230: uncharacterized protein [K12815; EC 5.6.2.6]
  C5L36_0E00170: uncharacterized protein [K12816]
  C5L36_0A10790: uncharacterized protein [K12818; EC 5.6.2.6]
  C5L36_0A04210: uncharacterized protein [K12819]
  C5L36_0B02880: uncharacterized protein [K12820; EC 5.6.2.6]
  C5L36_0A02220: uncharacterized protein [K11086]
  C5L36_0B10010: uncharacterized protein [K11087]
  C5L36_0B03055: uncharacterized protein [K11096]
  C5L36_0B09420: uncharacterized protein [K11088]
  C5L36_0C00210: uncharacterized protein [K11097]
  C5L36_0D01440: uncharacterized protein [K11098]
  C5L36_0B05890: uncharacterized protein [K11099]
  C5L36_0C05120: uncharacterized protein [K12821]
  C5L36_0B10450: uncharacterized protein [K12823; EC 5.6.2.7]
  C5L36_0C01960: uncharacterized protein [K11092]
  C5L36_0B05340: uncharacterized protein [K11094]
  C5L36_0C10900: uncharacterized protein [K12825]
  C5L36_0A12070: uncharacterized protein [K12826]
  C5L36_0B11040: uncharacterized protein [K12827]
  C5L36_0C11410: uncharacterized protein [K12828]
  C5L36_0D06080: uncharacterized protein [K12829]
  C5L36_0C01570: uncharacterized protein [K12830]
  C5L36_0D04560: uncharacterized protein [K12832]
  C5L36_0C07010: uncharacterized protein [K12834]
  C5L36_0C10920: uncharacterized protein [K12836]
  C5L36_0C01420: uncharacterized protein [K12837]
  C5L36_0E04600: uncharacterized protein [K12621]
  C5L36_0A10670: uncharacterized protein [K12622]
  C5L36_0E02000: uncharacterized protein [K12623]
  C5L36_0E04760: uncharacterized protein [K12624]
  C5L36_0C00830: uncharacterized protein [K12625]
  C5L36_0E02950: uncharacterized protein [K12626]
  C5L36_0B03700: uncharacterized protein [K12627]
  C5L36_0A08180: uncharacterized protein [K12843]
  C5L36_0B10820: uncharacterized protein [K12662]
  C5L36_0A08030: uncharacterized protein [K12844]
  C5L36_0D00950: uncharacterized protein [K12845]
  C5L36_0C09940: uncharacterized protein [K12846]
  C5L36_0A02850: uncharacterized protein [K12847]
  C5L36_0D06040: uncharacterized protein [K11984]
  C5L36_0B10000: uncharacterized protein [K12849]
  C5L36_0E03580: uncharacterized protein [K12852]
  C5L36_0B09190: uncharacterized protein [K12854; EC 5.6.2.6]
  C5L36_0E01180: uncharacterized protein [K12855]
  C5L36_0C00790: uncharacterized protein [K12856]
  C5L36_0D05710: uncharacterized protein [K12857]
  C5L36_0A05070: uncharacterized protein [K12858; EC 5.6.2.7]
  C5L36_0E03260: uncharacterized protein [K12859]
  C5L36_0B07630: uncharacterized protein [K10599; EC 2.3.2.27]
  C5L36_0A04700: uncharacterized protein [K12860]
  C5L36_0A12680: uncharacterized protein [K12862]
  C5L36_0B07860: uncharacterized protein [K12863]
  C5L36_0B05960: uncharacterized protein [K03283]
  C5L36_0B04100: uncharacterized protein [K03283]
  C5L36_0C00860: uncharacterized protein [K03283]
  C5L36_0E03340: uncharacterized protein [K06063]
  C5L36_0D02360: uncharacterized protein [K12867]
  C5L36_0A11070: uncharacterized protein [K12869]
  C5L36_0B05230: uncharacterized protein [K12870]
  C5L36_0A12820: uncharacterized protein [K12872]
  C5L36_0E02940: uncharacterized protein [K12873]
  C5L36_0E03020: uncharacterized protein [K13025; EC 5.6.2.7]
  C5L36_0A08655: uncharacterized protein [K12876]
  C5L36_0B02500: uncharacterized protein [K12877]
  C5L36_0D04570: uncharacterized protein [K12879]
  C5L36_0C11550: uncharacterized protein [K12881]
  C5L36_0D00745: uncharacterized protein [K12881]
  C5L36_0E04540: uncharacterized protein [K12882]
  C5L36_0B11060: uncharacterized protein [K12883]
  C5L36_0C04480: uncharacterized protein [K12897]
